# OPUNC11G07750 targets (part 2 of 7)

Organism: Oryza punctata
Source: PlantRegMap
Method: promoter scan with the factor's binding motif, no further support

Genes with the motif in their promoter, continued:
OPUNC01G34620, OPUNC01G34630, OPUNC01G34640, OPUNC01G34660, OPUNC01G34690, OPUNC01G34700, OPUNC01G34750, OPUNC01G34760, OPUNC01G34770, OPUNC01G34790, OPUNC01G34800, OPUNC01G34820, OPUNC01G34870, OPUNC01G34910, OPUNC01G34940, OPUNC01G34950, OPUNC01G34970, OPUNC01G34980, OPUNC01G35030, OPUNC01G35070, OPUNC01G35100, OPUNC01G35120, OPUNC01G35140, OPUNC01G35180, OPUNC01G35190,
OPUNC01G35220, OPUNC01G35230, OPUNC01G35280, OPUNC01G35300, OPUNC01G35310, OPUNC01G35330, OPUNC01G35360, OPUNC01G35400, OPUNC01G35410, OPUNC01G35420, OPUNC01G35430, OPUNC01G35450, OPUNC01G35460, OPUNC01G35480, OPUNC01G35520, OPUNC01G35540, OPUNC01G35550, OPUNC01G35590, OPUNC01G35610, OPUNC01G35660, OPUNC01G35720, OPUNC01G35730, OPUNC01G35740, OPUNC01G35750, OPUNC01G35770,
OPUNC01G35780, OPUNC01G35790, OPUNC01G35800, OPUNC01G35810, OPUNC01G35830, OPUNC01G35840, OPUNC01G35860, OPUNC01G35870, OPUNC01G35880, OPUNC01G35920, OPUNC01G35930, OPUNC01G35950, OPUNC01G35960, OPUNC01G35970, OPUNC01G35980, OPUNC01G36000, OPUNC01G36030, OPUNC01G36040, OPUNC01G36070, OPUNC01G36090, OPUNC01G36100, OPUNC01G36180, OPUNC01G36190, OPUNC01G36230, OPUNC01G36290,
OPUNC01G36300, OPUNC01G36350, OPUNC01G36360, OPUNC01G36370, OPUNC01G36400, OPUNC01G36410, OPUNC01G36430, OPUNC01G36440, OPUNC01G36450, OPUNC01G36520, OPUNC01G36580, OPUNC01G36680, OPUNC01G36700, OPUNC01G36710, OPUNC01G36730, OPUNC01G36750, OPUNC01G36760, OPUNC01G36770, OPUNC01G36780, OPUNC01G36850, OPUNC01G36900, OPUNC01G36930, OPUNC01G36940, OPUNC01G36950, OPUNC01G36960,
OPUNC01G37000, OPUNC01G37070, OPUNC01G37080, OPUNC01G37090, OPUNC01G37120, OPUNC01G37130, OPUNC01G37150, OPUNC01G37170, OPUNC01G37230, OPUNC01G37260, OPUNC01G37300, OPUNC01G37310, OPUNC01G37370, OPUNC01G37390, OPUNC01G37410, OPUNC01G37420, OPUNC01G37450, OPUNC01G37460, OPUNC01G37470, OPUNC01G37490, OPUNC01G37560, OPUNC01G37630, OPUNC01G37640, OPUNC01G37650, OPUNC01G37670,
OPUNC01G37690, OPUNC01G37700, OPUNC01G37710, OPUNC01G37740, OPUNC01G37760, OPUNC01G37820, OPUNC01G37890, OPUNC01G37920, OPUNC01G37930, OPUNC01G37990, OPUNC01G38020, OPUNC01G38050, OPUNC01G38060, OPUNC01G38070, OPUNC01G38100, OPUNC01G38110, OPUNC01G38150, OPUNC01G38180, OPUNC01G38220, OPUNC01G38230, OPUNC01G38240, OPUNC01G38250, OPUNC01G38300, OPUNC01G38360, OPUNC01G38370,
OPUNC01G38400, OPUNC01G38430, OPUNC01G38450, OPUNC01G38460, OPUNC01G38470, OPUNC01G38500, OPUNC01G38530, OPUNC01G38560, OPUNC01G38590, OPUNC01G38620, OPUNC01G38630, OPUNC01G38660, OPUNC01G38810, OPUNC01G38820, OPUNC01G38840, OPUNC01G38890, OPUNC01G38900, OPUNC01G38930, OPUNC01G38990, OPUNC01G39020, OPUNC01G39030, OPUNC01G39060, OPUNC01G39080, OPUNC01G39110, OPUNC01G39140,
OPUNC01G39180, OPUNC01G39190, OPUNC01G39200, OPUNC01G39230, OPUNC01G39250, OPUNC01G39260, OPUNC01G39310, OPUNC01G39350, OPUNC01G39370, OPUNC01G39400, OPUNC01G39410, OPUNC01G39420, OPUNC01G39430, OPUNC01G39440, OPUNC01G39480, OPUNC01G39490, OPUNC01G39520, OPUNC01G39530, OPUNC01G39540, OPUNC01G39550, OPUNC01G39560, OPUNC01G39600, OPUNC01G39680, OPUNC01G39730, OPUNC01G39750,
OPUNC01G39770, OPUNC01G39810, OPUNC01G39850, OPUNC01G39880, OPUNC01G39920, OPUNC01G39980, OPUNC01G40000, OPUNC01G40010, OPUNC01G40060, OPUNC01G40070, OPUNC01G40080, OPUNC01G40100, OPUNC01G40120, OPUNC01G40130, OPUNC01G40160, OPUNC01G40170, OPUNC01G40190, OPUNC01G40200, OPUNC01G40210, OPUNC01G40220, OPUNC01G40240, OPUNC01G40250, OPUNC01G40260, OPUNC01G40270, OPUNC01G40330,
OPUNC01G40350, OPUNC01G40400, OPUNC01G40420, OPUNC01G40470, OPUNC01G40480, OPUNC01G40490, OPUNC01G40520, OPUNC01G40530, OPUNC01G40540, OPUNC01G40560, OPUNC01G40570, OPUNC01G40680, OPUNC01G40700, OPUNC01G40710, OPUNC01G40720, OPUNC01G40750, OPUNC01G40800, OPUNC01G40810, OPUNC01G40830, OPUNC01G40850, OPUNC01G40870, OPUNC01G40880, OPUNC01G40900, OPUNC01G40940, OPUNC01G40990,
OPUNC01G41000, OPUNC01G41010, OPUNC01G41020, OPUNC01G41050, OPUNC01G41060, OPUNC01G41070, OPUNC01G41100, OPUNC01G41110, OPUNC01G41130, OPUNC01G41170, OPUNC01G41180, OPUNC01G41190, OPUNC01G41200, OPUNC01G41230, OPUNC01G41240, OPUNC01G41250, OPUNC01G41270, OPUNC01G41280, OPUNC01G41310, OPUNC01G41320, OPUNC01G41330, OPUNC01G41350, OPUNC01G41370, OPUNC01G41390, OPUNC01G41420,
OPUNC01G41430, OPUNC01G41450, OPUNC01G41520, OPUNC01G41570, OPUNC01G41580, OPUNC01G41590, OPUNC01G41620, OPUNC01G41630, OPUNC01G41640, OPUNC01G41650, OPUNC01G41660, OPUNC01G41680, OPUNC01G41690, OPUNC01G41710, OPUNC01G41720, OPUNC01G41730, OPUNC01G41770, OPUNC01G41790, OPUNC01G41810, OPUNC01G41820, OPUNC01G41830, OPUNC01G41850, OPUNC01G41870, OPUNC01G41890, OPUNC01G41920,
OPUNC01G41930, OPUNC01G41950, OPUNC01G41960, OPUNC01G41970, OPUNC01G42010, OPUNC01G42040, OPUNC01G42060, OPUNC01G42070, OPUNC01G42090, OPUNC01G42120, OPUNC01G42180, OPUNC01G42210, OPUNC01G42220, OPUNC01G42240, OPUNC01G42260, OPUNC01G42270, OPUNC01G42290, OPUNC01G42300, OPUNC01G42310, OPUNC01G42340, OPUNC01G42350, OPUNC01G42360, OPUNC01G42380, OPUNC01G42400, OPUNC01G42420,
OPUNC01G42480, OPUNC01G42520, OPUNC01G42540, OPUNC01G42550, OPUNC01G42560, OPUNC01G42600, OPUNC01G42620, OPUNC01G42630, OPUNC01G42650, OPUNC01G42660, OPUNC01G42690, OPUNC01G42700, OPUNC01G42720, OPUNC01G42770, OPUNC01G42830, OPUNC01G42840, OPUNC01G42850, OPUNC01G42890, OPUNC01G42900, OPUNC01G42920, OPUNC01G42930, OPUNC01G42940, OPUNC01G42960, OPUNC01G42970, OPUNC01G42980,
OPUNC01G43000, OPUNC01G43030, OPUNC01G43060, OPUNC01G43080, OPUNC01G43100, OPUNC01G43240, OPUNC01G43250, OPUNC01G43260, OPUNC01G43270, OPUNC01G43300, OPUNC01G43310, OPUNC01G43320, OPUNC01G43330, OPUNC01G43350, OPUNC01G43400, OPUNC01G43410, OPUNC01G43430, OPUNC01G43460, OPUNC01G43480, OPUNC01G43540, OPUNC01G43550, OPUNC01G43580, OPUNC01G43590, OPUNC01G43610, OPUNC01G43620,
OPUNC01G43650, OPUNC01G43680, OPUNC01G43710, OPUNC01G43730, OPUNC01G43740, OPUNC01G43750, OPUNC01G43760, OPUNC01G43780, OPUNC01G43790, OPUNC01G43800, OPUNC01G43810, OPUNC01G43820, OPUNC01G43850, OPUNC01G43960, OPUNC01G43990, OPUNC01G44000, OPUNC01G44010, OPUNC01G44030, OPUNC01G44040, OPUNC01G44050, OPUNC01G44060, OPUNC01G44090, OPUNC01G44110, OPUNC01G44120, OPUNC01G44140,
OPUNC01G44150, OPUNC01G44180, OPUNC01G44190, OPUNC01G44210, OPUNC01G44220, OPUNC01G44240, OPUNC01G44280, OPUNC01G44300, OPUNC01G44340, OPUNC01G44370, OPUNC01G44400, OPUNC01G44420, OPUNC01G44450, OPUNC01G44480, OPUNC01G44500, OPUNC01G44510, OPUNC01G44520, OPUNC01G44540, OPUNC01G44550, OPUNC01G44600, OPUNC01G44610, OPUNC01G44640, OPUNC01G44670, OPUNC01G44680, OPUNC01G44690,
OPUNC01G44700, OPUNC01G44710, OPUNC01G44720, OPUNC01G44730, OPUNC01G44760, OPUNC01G44770, OPUNC01G44810, OPUNC01G44820, OPUNC01G44830, OPUNC01G44870, OPUNC02G00010, OPUNC02G00030, OPUNC02G00040, OPUNC02G00060, OPUNC02G00090, OPUNC02G00100, OPUNC02G00120, OPUNC02G00170, OPUNC02G00180, OPUNC02G00210, OPUNC02G00240, OPUNC02G00270, OPUNC02G00280, OPUNC02G00310, OPUNC02G00320,
OPUNC02G00330, OPUNC02G00350, OPUNC02G00360, OPUNC02G00410, OPUNC02G00470, OPUNC02G00490, OPUNC02G00500, OPUNC02G00510, OPUNC02G00530, OPUNC02G00540, OPUNC02G00560, OPUNC02G00590, OPUNC02G00600, OPUNC02G00610, OPUNC02G00640, OPUNC02G00650, OPUNC02G00660, OPUNC02G00700, OPUNC02G00710, OPUNC02G00750, OPUNC02G00770, OPUNC02G00780, OPUNC02G00860, OPUNC02G00870, OPUNC02G00900,
OPUNC02G00910, OPUNC02G00930, OPUNC02G00950, OPUNC02G00960, OPUNC02G00970, OPUNC02G01000, OPUNC02G01030, OPUNC02G01040, OPUNC02G01050, OPUNC02G01090, OPUNC02G01150, OPUNC02G01160, OPUNC02G01170, OPUNC02G01190, OPUNC02G01200, OPUNC02G01210, OPUNC02G01220, OPUNC02G01230, OPUNC02G01240, OPUNC02G01250, OPUNC02G01260, OPUNC02G01280, OPUNC02G01290, OPUNC02G01300, OPUNC02G01340,
OPUNC02G01350, OPUNC02G01360, OPUNC02G01380, OPUNC02G01400, OPUNC02G01410, OPUNC02G01420, OPUNC02G01430, OPUNC02G01450, OPUNC02G01460, OPUNC02G01490, OPUNC02G01510, OPUNC02G01530, OPUNC02G01560, OPUNC02G01570, OPUNC02G01580, OPUNC02G01590, OPUNC02G01600, OPUNC02G01620, OPUNC02G01630, OPUNC02G01640, OPUNC02G01680, OPUNC02G01690, OPUNC02G01700, OPUNC02G01740, OPUNC02G01770,
OPUNC02G01780, OPUNC02G01790, OPUNC02G01800, OPUNC02G01810, OPUNC02G01830, OPUNC02G01870, OPUNC02G01890, OPUNC02G01900, OPUNC02G01940, OPUNC02G01950, OPUNC02G01970, OPUNC02G02000, OPUNC02G02010, OPUNC02G02030, OPUNC02G02040, OPUNC02G02050, OPUNC02G02060, OPUNC02G02070, OPUNC02G02120, OPUNC02G02140, OPUNC02G02150, OPUNC02G02160, OPUNC02G02170, OPUNC02G02190, OPUNC02G02200,
OPUNC02G02210, OPUNC02G02240, OPUNC02G02250, OPUNC02G02260, OPUNC02G02270, OPUNC02G02280, OPUNC02G02320, OPUNC02G02330, OPUNC02G02340, OPUNC02G02370, OPUNC02G02380, OPUNC02G02410, OPUNC02G02420, OPUNC02G02430, OPUNC02G02450, OPUNC02G02460, OPUNC02G02470, OPUNC02G02490, OPUNC02G02500, OPUNC02G02510, OPUNC02G02540, OPUNC02G02550, OPUNC02G02580, OPUNC02G02600, OPUNC02G02620,
OPUNC02G02640, OPUNC02G02660, OPUNC02G02670, OPUNC02G02690, OPUNC02G02700, OPUNC02G02720, OPUNC02G02730, OPUNC02G02750, OPUNC02G02760, OPUNC02G02780, OPUNC02G02810, OPUNC02G02840, OPUNC02G02850, OPUNC02G02860, OPUNC02G02870, OPUNC02G02880, OPUNC02G02890, OPUNC02G02900, OPUNC02G02940, OPUNC02G02950, OPUNC02G02980, OPUNC02G03010, OPUNC02G03030, OPUNC02G03050, OPUNC02G03080,
OPUNC02G03090, OPUNC02G03110, OPUNC02G03130, OPUNC02G03150, OPUNC02G03170, OPUNC02G03190, OPUNC02G03220, OPUNC02G03240, OPUNC02G03250, OPUNC02G03280, OPUNC02G03290, OPUNC02G03310, OPUNC02G03330, OPUNC02G03340, OPUNC02G03350, OPUNC02G03380, OPUNC02G03390, OPUNC02G03410, OPUNC02G03490, OPUNC02G03500, OPUNC02G03530, OPUNC02G03540, OPUNC02G03600, OPUNC02G03610, OPUNC02G03670,
OPUNC02G03680, OPUNC02G03690, OPUNC02G03700, OPUNC02G03720, OPUNC02G03730, OPUNC02G03740, OPUNC02G03770, OPUNC02G03780, OPUNC02G03800, OPUNC02G03820, OPUNC02G03850, OPUNC02G03870, OPUNC02G03890, OPUNC02G03910, OPUNC02G03920, OPUNC02G03930, OPUNC02G03990, OPUNC02G04030, OPUNC02G04040, OPUNC02G04070, OPUNC02G04080, OPUNC02G04090, OPUNC02G04100, OPUNC02G04130, OPUNC02G04140,
OPUNC02G04150, OPUNC02G04180, OPUNC02G04200, OPUNC02G04210, OPUNC02G04280, OPUNC02G04300, OPUNC02G04330, OPUNC02G04340, OPUNC02G04360, OPUNC02G04370, OPUNC02G04390, OPUNC02G04420, OPUNC02G04450, OPUNC02G04500, OPUNC02G04510, OPUNC02G04520, OPUNC02G04530, OPUNC02G04620, OPUNC02G04670, OPUNC02G04680, OPUNC02G04690, OPUNC02G04710, OPUNC02G04730, OPUNC02G04760, OPUNC02G04780,
OPUNC02G04820, OPUNC02G04830, OPUNC02G04840, OPUNC02G04890, OPUNC02G04910, OPUNC02G04920, OPUNC02G04930, OPUNC02G04940, OPUNC02G04950, OPUNC02G04980, OPUNC02G05000, OPUNC02G05020, OPUNC02G05030, OPUNC02G05040, OPUNC02G05050, OPUNC02G05060, OPUNC02G05080, OPUNC02G05090, OPUNC02G05100, OPUNC02G05110, OPUNC02G05140, OPUNC02G05170, OPUNC02G05180, OPUNC02G05190, OPUNC02G05200,
OPUNC02G05210, OPUNC02G05250, OPUNC02G05260, OPUNC02G05270, OPUNC02G05280, OPUNC02G05310, OPUNC02G05320, OPUNC02G05330, OPUNC02G05350, OPUNC02G05400, OPUNC02G05450, OPUNC02G05470, OPUNC02G05520, OPUNC02G05530, OPUNC02G05540, OPUNC02G05550, OPUNC02G05580, OPUNC02G05590, OPUNC02G05610, OPUNC02G05630, OPUNC02G05650, OPUNC02G05700, OPUNC02G05730, OPUNC02G05740, OPUNC02G05770,
OPUNC02G05780, OPUNC02G05800, OPUNC02G05820, OPUNC02G05840, OPUNC02G05850, OPUNC02G05870, OPUNC02G05880, OPUNC02G05910, OPUNC02G05940, OPUNC02G05950, OPUNC02G05960, OPUNC02G05970, OPUNC02G05980, OPUNC02G06020, OPUNC02G06030, OPUNC02G06050, OPUNC02G06090, OPUNC02G06100, OPUNC02G06110, OPUNC02G06120, OPUNC02G06140, OPUNC02G06150, OPUNC02G06160, OPUNC02G06170, OPUNC02G06180,
OPUNC02G06190, OPUNC02G06200, OPUNC02G06210, OPUNC02G06220, OPUNC02G06240, OPUNC02G06260, OPUNC02G06280, OPUNC02G06300, OPUNC02G06310, OPUNC02G06380, OPUNC02G06440, OPUNC02G06450, OPUNC02G06470, OPUNC02G06500, OPUNC02G06520, OPUNC02G06530, OPUNC02G06540, OPUNC02G06570, OPUNC02G06610, OPUNC02G06690, OPUNC02G06710, OPUNC02G06720, OPUNC02G06740, OPUNC02G06760, OPUNC02G06780,
OPUNC02G06800, OPUNC02G06810, OPUNC02G06840, OPUNC02G06850, OPUNC02G06860, OPUNC02G06870, OPUNC02G06880, OPUNC02G06890, OPUNC02G06910, OPUNC02G06920, OPUNC02G06940, OPUNC02G06950, OPUNC02G06980, OPUNC02G06990, OPUNC02G07000, OPUNC02G07010, OPUNC02G07020, OPUNC02G07030, OPUNC02G07090, OPUNC02G07100, OPUNC02G07120, OPUNC02G07160, OPUNC02G07170, OPUNC02G07180, OPUNC02G07200,
OPUNC02G07210, OPUNC02G07270, OPUNC02G07280, OPUNC02G07290, OPUNC02G07300, OPUNC02G07310, OPUNC02G07360, OPUNC02G07370, OPUNC02G07410, OPUNC02G07450, OPUNC02G07460, OPUNC02G07480, OPUNC02G07610, OPUNC02G07660, OPUNC02G07690, OPUNC02G07740, OPUNC02G07790, OPUNC02G07810, OPUNC02G07820, OPUNC02G07840, OPUNC02G07850, OPUNC02G07870, OPUNC02G07880, OPUNC02G07890, OPUNC02G07940,
OPUNC02G07950, OPUNC02G07970, OPUNC02G07980, OPUNC02G08000, OPUNC02G08030, OPUNC02G08050, OPUNC02G08060, OPUNC02G08070, OPUNC02G08080, OPUNC02G08120, OPUNC02G08210, OPUNC02G08220, OPUNC02G08280, OPUNC02G08300, OPUNC02G08320, OPUNC02G08340, OPUNC02G08350, OPUNC02G08360, OPUNC02G08380, OPUNC02G08400, OPUNC02G08410, OPUNC02G08430, OPUNC02G08460, OPUNC02G08490, OPUNC02G08550,
OPUNC02G08560, OPUNC02G08580, OPUNC02G08600, OPUNC02G08620, OPUNC02G08630, OPUNC02G08640, OPUNC02G08650, OPUNC02G08660, OPUNC02G08670, OPUNC02G08680, OPUNC02G08690, OPUNC02G08710, OPUNC02G08730, OPUNC02G08750, OPUNC02G08760, OPUNC02G08770, OPUNC02G08820, OPUNC02G08830, OPUNC02G08840, OPUNC02G08860, OPUNC02G08920, OPUNC02G08930, OPUNC02G08980, OPUNC02G08990, OPUNC02G09000,
OPUNC02G09010, OPUNC02G09020, OPUNC02G09070, OPUNC02G09110, OPUNC02G09120, OPUNC02G09130, OPUNC02G09170, OPUNC02G09180, OPUNC02G09210, OPUNC02G09240, OPUNC02G09260, OPUNC02G09290, OPUNC02G09300, OPUNC02G09330, OPUNC02G09360, OPUNC02G09370, OPUNC02G09380, OPUNC02G09410, OPUNC02G09420, OPUNC02G09440, OPUNC02G09450, OPUNC02G09470, OPUNC02G09480, OPUNC02G09490, OPUNC02G09500,
OPUNC02G09550, OPUNC02G09580, OPUNC02G09590, OPUNC02G09640, OPUNC02G09670, OPUNC02G09700, OPUNC02G09710, OPUNC02G09740, OPUNC02G09760, OPUNC02G09830, OPUNC02G09850, OPUNC02G09870, OPUNC02G09890, OPUNC02G09900, OPUNC02G10090, OPUNC02G10100, OPUNC02G10110, OPUNC02G10120, OPUNC02G10130, OPUNC02G10160, OPUNC02G10180, OPUNC02G10190, OPUNC02G10200, OPUNC02G10220, OPUNC02G10290,
OPUNC02G10360, OPUNC02G10370, OPUNC02G10380, OPUNC02G10440, OPUNC02G10450, OPUNC02G10470, OPUNC02G10480, OPUNC02G10490, OPUNC02G10530, OPUNC02G10540, OPUNC02G10560, OPUNC02G10570, OPUNC02G10620, OPUNC02G10650, OPUNC02G10680, OPUNC02G10710, OPUNC02G10740, OPUNC02G10750, OPUNC02G10850, OPUNC02G10870, OPUNC02G10910, OPUNC02G10920, OPUNC02G10930, OPUNC02G10950, OPUNC02G10960,
OPUNC02G10970, OPUNC02G10990, OPUNC02G11010, OPUNC02G11030, OPUNC02G11060, OPUNC02G11080, OPUNC02G11100, OPUNC02G11140, OPUNC02G11150, OPUNC02G11180, OPUNC02G11190, OPUNC02G11200, OPUNC02G11210, OPUNC02G11290, OPUNC02G11300, OPUNC02G11310, OPUNC02G11320, OPUNC02G11330, OPUNC02G11350, OPUNC02G11360, OPUNC02G11410, OPUNC02G11470, OPUNC02G11500, OPUNC02G11520, OPUNC02G11560,
OPUNC02G11570, OPUNC02G11580, OPUNC02G11590, OPUNC02G11600, OPUNC02G11620, OPUNC02G11630, OPUNC02G11640, OPUNC02G11650, OPUNC02G11740, OPUNC02G11750, OPUNC02G11780, OPUNC02G11800, OPUNC02G11820, OPUNC02G11840, OPUNC02G11850, OPUNC02G11860, OPUNC02G11890, OPUNC02G11900, OPUNC02G11950, OPUNC02G12050, OPUNC02G12070, OPUNC02G12080, OPUNC02G12130, OPUNC02G12140, OPUNC02G12150,
OPUNC02G12170, OPUNC02G12180, OPUNC02G12190, OPUNC02G12200, OPUNC02G12210, OPUNC02G12230, OPUNC02G12240, OPUNC02G12300, OPUNC02G12320, OPUNC02G12340, OPUNC02G12350, OPUNC02G12390, OPUNC02G12410, OPUNC02G12420, OPUNC02G12440, OPUNC02G12490, OPUNC02G12500, OPUNC02G12550, OPUNC02G12560, OPUNC02G12570, OPUNC02G12580, OPUNC02G12630, OPUNC02G12640, OPUNC02G12650, OPUNC02G12660,
OPUNC02G12720, OPUNC02G12730, OPUNC02G12750, OPUNC02G12790, OPUNC02G12840, OPUNC02G12860, OPUNC02G12880, OPUNC02G12910, OPUNC02G12930, OPUNC02G12940, OPUNC02G12990, OPUNC02G13030, OPUNC02G13070, OPUNC02G13100, OPUNC02G13120, OPUNC02G13130, OPUNC02G13140, OPUNC02G13160, OPUNC02G13190, OPUNC02G13240, OPUNC02G13310, OPUNC02G13390, OPUNC02G13540, OPUNC02G13550, OPUNC02G13560,
OPUNC02G13590, OPUNC02G13600, OPUNC02G13630, OPUNC02G13680, OPUNC02G13770, OPUNC02G13780, OPUNC02G13790, OPUNC02G13800, OPUNC02G13840, OPUNC02G13850, OPUNC02G13870, OPUNC02G13910, OPUNC02G13930, OPUNC02G14000, OPUNC02G14060, OPUNC02G14070, OPUNC02G14100, OPUNC02G14120, OPUNC02G14150, OPUNC02G14170, OPUNC02G14210, OPUNC02G14230, OPUNC02G14250, OPUNC02G14260, OPUNC02G14310,
OPUNC02G14320, OPUNC02G14390, OPUNC02G14410, OPUNC02G14440, OPUNC02G14480, OPUNC02G14490, OPUNC02G14520, OPUNC02G14530, OPUNC02G14590, OPUNC02G14630, OPUNC02G14640, OPUNC02G14650, OPUNC02G14680, OPUNC02G14700, OPUNC02G14710, OPUNC02G14730, OPUNC02G14740, OPUNC02G14750, OPUNC02G14760, OPUNC02G14770, OPUNC02G14790, OPUNC02G14800, OPUNC02G14810, OPUNC02G14830, OPUNC02G14840,
OPUNC02G14850, OPUNC02G14860, OPUNC02G14870, OPUNC02G14890, OPUNC02G14960, OPUNC02G14990, OPUNC02G15010, OPUNC02G15030, OPUNC02G15040, OPUNC02G15050, OPUNC02G15060, OPUNC02G15110, OPUNC02G15120, OPUNC02G15230, OPUNC02G15250, OPUNC02G15280, OPUNC02G15290, OPUNC02G15300, OPUNC02G15320, OPUNC02G15350, OPUNC02G15360, OPUNC02G15370, OPUNC02G15460, OPUNC02G15480, OPUNC02G15490,
OPUNC02G15510, OPUNC02G15530, OPUNC02G15580, OPUNC02G15590, OPUNC02G15600, OPUNC02G15610, OPUNC02G15620, OPUNC02G15630, OPUNC02G15640, OPUNC02G15710, OPUNC02G15720, OPUNC02G15730, OPUNC02G15740, OPUNC02G15790, OPUNC02G15800, OPUNC02G15810, OPUNC02G15830, OPUNC02G15840, OPUNC02G15850, OPUNC02G15860, OPUNC02G15910, OPUNC02G15920, OPUNC02G15970, OPUNC02G15980, OPUNC02G15990,
OPUNC02G16060, OPUNC02G16080, OPUNC02G16100, OPUNC02G16110, OPUNC02G16120, OPUNC02G16150, OPUNC02G16160, OPUNC02G16190, OPUNC02G16210, OPUNC02G16280, OPUNC02G16290, OPUNC02G16300, OPUNC02G16310, OPUNC02G16320, OPUNC02G16350, OPUNC02G16390, OPUNC02G16400, OPUNC02G16430, OPUNC02G16450, OPUNC02G16480, OPUNC02G16490, OPUNC02G16520, OPUNC02G16620, OPUNC02G16650, OPUNC02G16670,
OPUNC02G16710, OPUNC02G16720, OPUNC02G16740, OPUNC02G16780, OPUNC02G16790, OPUNC02G16800, OPUNC02G16810, OPUNC02G16840, OPUNC02G16870, OPUNC02G16900, OPUNC02G16910, OPUNC02G16930, OPUNC02G16990, OPUNC02G17040, OPUNC02G17070, OPUNC02G17080, OPUNC02G17100, OPUNC02G17120, OPUNC02G17130, OPUNC02G17140, OPUNC02G17210, OPUNC02G17220, OPUNC02G17240, OPUNC02G17260, OPUNC02G17280,
OPUNC02G17300, OPUNC02G17350, OPUNC02G17370, OPUNC02G17390, OPUNC02G17410, OPUNC02G17420, OPUNC02G17430, OPUNC02G17440, OPUNC02G17450, OPUNC02G17460, OPUNC02G17500, OPUNC02G17510, OPUNC02G17520, OPUNC02G17610, OPUNC02G17620, OPUNC02G17650, OPUNC02G17660, OPUNC02G17690, OPUNC02G17740, OPUNC02G17790, OPUNC02G17840, OPUNC02G17850, OPUNC02G17860, OPUNC02G17870, OPUNC02G17880,
OPUNC02G17900, OPUNC02G17910, OPUNC02G17930, OPUNC02G17950, OPUNC02G17980, OPUNC02G17990, OPUNC02G18010, OPUNC02G18030, OPUNC02G18040, OPUNC02G18100, OPUNC02G18110, OPUNC02G18150, OPUNC02G18180, OPUNC02G18200, OPUNC02G18220, OPUNC02G18240, OPUNC02G18260, OPUNC02G18280, OPUNC02G18310, OPUNC02G18320, OPUNC02G18330, OPUNC02G18350, OPUNC02G18370, OPUNC02G18380, OPUNC02G18390,
OPUNC02G18440, OPUNC02G18460, OPUNC02G18480, OPUNC02G18540, OPUNC02G18560, OPUNC02G18570, OPUNC02G18590, OPUNC02G18610, OPUNC02G18630, OPUNC02G18660, OPUNC02G18670, OPUNC02G18700, OPUNC02G18710, OPUNC02G18720, OPUNC02G18730, OPUNC02G18750, OPUNC02G18820, OPUNC02G18830, OPUNC02G18840, OPUNC02G18850, OPUNC02G18860, OPUNC02G18880, OPUNC02G18890, OPUNC02G18910, OPUNC02G18920,
OPUNC02G18930, OPUNC02G18950, OPUNC02G18990, OPUNC02G19000, OPUNC02G19050, OPUNC02G19090, OPUNC02G19110, OPUNC02G19120, OPUNC02G19140, OPUNC02G19160, OPUNC02G19170, OPUNC02G19190, OPUNC02G19220, OPUNC02G19230, OPUNC02G19270, OPUNC02G19320, OPUNC02G19330, OPUNC02G19350, OPUNC02G19390, OPUNC02G19470, OPUNC02G19480, OPUNC02G19520, OPUNC02G19560, OPUNC02G19610, OPUNC02G19620,
OPUNC02G19650, OPUNC02G19660, OPUNC02G19670, OPUNC02G19680, OPUNC02G19690, OPUNC02G19700, OPUNC02G19720, OPUNC02G19730, OPUNC02G19810, OPUNC02G19820, OPUNC02G19870, OPUNC02G19890, OPUNC02G19970, OPUNC02G19980, OPUNC02G19990, OPUNC02G20070, OPUNC02G20090, OPUNC02G20100, OPUNC02G20200, OPUNC02G20230, OPUNC02G20240, OPUNC02G20260, OPUNC02G20290, OPUNC02G20320, OPUNC02G20340,
OPUNC02G20350, OPUNC02G20380, OPUNC02G20390, OPUNC02G20400, OPUNC02G20460, OPUNC02G20480, OPUNC02G20500, OPUNC02G20510, OPUNC02G20520, OPUNC02G20530, OPUNC02G20570, OPUNC02G20600, OPUNC02G20610, OPUNC02G20620, OPUNC02G20630, OPUNC02G20640, OPUNC02G20650, OPUNC02G20660, OPUNC02G20670, OPUNC02G20680, OPUNC02G20690, OPUNC02G20700, OPUNC02G20710, OPUNC02G20720, OPUNC02G20730,
OPUNC02G20740, OPUNC02G20780, OPUNC02G20810, OPUNC02G20850, OPUNC02G20860, OPUNC02G20870, OPUNC02G20950, OPUNC02G20960, OPUNC02G20970, OPUNC02G21020, OPUNC02G21040, OPUNC02G21100, OPUNC02G21140, OPUNC02G21170, OPUNC02G21220, OPUNC02G21240, OPUNC02G21250, OPUNC02G21280, OPUNC02G21300, OPUNC02G21310, OPUNC02G21330, OPUNC02G21360, OPUNC02G21370, OPUNC02G21410, OPUNC02G21430,
OPUNC02G21440, OPUNC02G21450, OPUNC02G21470, OPUNC02G21480, OPUNC02G21510, OPUNC02G21560, OPUNC02G21570, OPUNC02G21610, OPUNC02G21650, OPUNC02G21660, OPUNC02G21680, OPUNC02G21740, OPUNC02G21770, OPUNC02G21780, OPUNC02G21790, OPUNC02G21800, OPUNC02G21820, OPUNC02G21830, OPUNC02G21840, OPUNC02G21900, OPUNC02G21950, OPUNC02G22060, OPUNC02G22080, OPUNC02G22090, OPUNC02G22100,
OPUNC02G22110, OPUNC02G22140, OPUNC02G22160, OPUNC02G22180, OPUNC02G22190, OPUNC02G22220, OPUNC02G22230, OPUNC02G22250, OPUNC02G22270, OPUNC02G22280, OPUNC02G22340, OPUNC02G22360, OPUNC02G22390, OPUNC02G22410, OPUNC02G22450, OPUNC02G22460, OPUNC02G22480, OPUNC02G22510, OPUNC02G22520, OPUNC02G22530, OPUNC02G22600, OPUNC02G22630, OPUNC02G22660, OPUNC02G22740, OPUNC02G22800,
OPUNC02G22880, OPUNC02G22900, OPUNC02G22910, OPUNC02G22920, OPUNC02G22950, OPUNC02G22960, OPUNC02G22970, OPUNC02G23000, OPUNC02G23010, OPUNC02G23070, OPUNC02G23130, OPUNC02G23140, OPUNC02G23160, OPUNC02G23180, OPUNC02G23190, OPUNC02G23200, OPUNC02G23230, OPUNC02G23290, OPUNC02G23300, OPUNC02G23310, OPUNC02G23330, OPUNC02G23340, OPUNC02G23380, OPUNC02G23420, OPUNC02G23450,
OPUNC02G23480, OPUNC02G23490, OPUNC02G23540, OPUNC02G23560, OPUNC02G23580, OPUNC02G23590, OPUNC02G23620, OPUNC02G23630, OPUNC02G23640, OPUNC02G23660, OPUNC02G23710, OPUNC02G23750, OPUNC02G23800, OPUNC02G23860, OPUNC02G23880, OPUNC02G23930, OPUNC02G23940, OPUNC02G23970, OPUNC02G23990, OPUNC02G24040, OPUNC02G24070, OPUNC02G24080, OPUNC02G24100, OPUNC02G24120, OPUNC02G24130,
OPUNC02G24150, OPUNC02G24160, OPUNC02G24190, OPUNC02G24210, OPUNC02G24220, OPUNC02G24230, OPUNC02G24240, OPUNC02G24310, OPUNC02G24320, OPUNC02G24330, OPUNC02G24340, OPUNC02G24380, OPUNC02G24400, OPUNC02G24420, OPUNC02G24440, OPUNC02G24520, OPUNC02G24540, OPUNC02G24580, OPUNC02G24610, OPUNC02G24620, OPUNC02G24650, OPUNC02G24740, OPUNC02G24760, OPUNC02G24780, OPUNC02G24850,
OPUNC02G24860, OPUNC02G24890, OPUNC02G24920, OPUNC02G24930, OPUNC02G24960, OPUNC02G24970, OPUNC02G25030, OPUNC02G25060, OPUNC02G25090, OPUNC02G25100, OPUNC02G25140, OPUNC02G25160, OPUNC02G25170, OPUNC02G25190, OPUNC02G25210, OPUNC02G25220, OPUNC02G25230, OPUNC02G25280, OPUNC02G25300, OPUNC02G25310, OPUNC02G25330, OPUNC02G25340, OPUNC02G25360, OPUNC02G25460, OPUNC02G25480,
OPUNC02G25500, OPUNC02G25550, OPUNC02G25560, OPUNC02G25590, OPUNC02G25620, OPUNC02G25640, OPUNC02G25660, OPUNC02G25680, OPUNC02G25690, OPUNC02G25730, OPUNC02G25760, OPUNC02G25770, OPUNC02G25790, OPUNC02G25830, OPUNC02G25890, OPUNC02G25900, OPUNC02G25930, OPUNC02G25940, OPUNC02G25950, OPUNC02G25970, OPUNC02G25980, OPUNC02G26000, OPUNC02G26020, OPUNC02G26080, OPUNC02G26110,
OPUNC02G26120, OPUNC02G26170, OPUNC02G26190, OPUNC02G26270, OPUNC02G26290, OPUNC02G26320, OPUNC02G26350, OPUNC02G26380, OPUNC02G26400, OPUNC02G26410, OPUNC02G26420, OPUNC02G26500, OPUNC02G26510, OPUNC02G26520, OPUNC02G26570, OPUNC02G26600, OPUNC02G26620, OPUNC02G26630, OPUNC02G26640, OPUNC02G26650, OPUNC02G26690, OPUNC02G26710, OPUNC02G26720, OPUNC02G26730, OPUNC02G26750,
OPUNC02G26760, OPUNC02G26780, OPUNC02G26850, OPUNC02G26870, OPUNC02G26880, OPUNC02G26900, OPUNC02G26930, OPUNC02G27000, OPUNC02G27040, OPUNC02G27070, OPUNC02G27080, OPUNC02G27120, OPUNC02G27130, OPUNC02G27140, OPUNC02G27200, OPUNC02G27260, OPUNC02G27270, OPUNC02G27280, OPUNC02G27290, OPUNC02G27300, OPUNC02G27310, OPUNC02G27320, OPUNC02G27330, OPUNC02G27350, OPUNC02G27400,
OPUNC02G27410, OPUNC02G27420, OPUNC02G27430, OPUNC02G27440, OPUNC02G27450, OPUNC02G27460, OPUNC02G27470, OPUNC02G27530, OPUNC02G27540, OPUNC02G27560, OPUNC02G27600, OPUNC02G27670, OPUNC02G27710, OPUNC02G27740, OPUNC02G27750, OPUNC02G27770, OPUNC02G27820, OPUNC02G27830, OPUNC02G27890, OPUNC02G27910, OPUNC02G27920, OPUNC02G27940, OPUNC02G27950, OPUNC02G27960, OPUNC02G28020,
OPUNC02G28050, OPUNC02G28080, OPUNC02G28090, OPUNC02G28100, OPUNC02G28110, OPUNC02G28120, OPUNC02G28140, OPUNC02G28160, OPUNC02G28190, OPUNC02G28210, OPUNC02G28220, OPUNC02G28230, OPUNC02G28240, OPUNC02G28290, OPUNC02G28300, OPUNC02G28310, OPUNC02G28320, OPUNC02G28330, OPUNC02G28340, OPUNC02G28380, OPUNC02G28390, OPUNC02G28420, OPUNC02G28430, OPUNC02G28450, OPUNC02G28460,
OPUNC02G28470, OPUNC02G28500, OPUNC02G28530, OPUNC02G28550, OPUNC02G28590, OPUNC02G28610, OPUNC02G28700, OPUNC02G28730, OPUNC02G28760, OPUNC02G28770, OPUNC02G28780, OPUNC02G28800, OPUNC02G28840, OPUNC02G28850, OPUNC02G28880, OPUNC02G28940, OPUNC02G28950, OPUNC02G28960, OPUNC02G28970, OPUNC02G28980, OPUNC02G28990, OPUNC02G29040, OPUNC02G29060, OPUNC02G29180, OPUNC02G29200,
OPUNC02G29210, OPUNC02G29260, OPUNC02G29310, OPUNC02G29320, OPUNC02G29370, OPUNC02G29380, OPUNC02G29390, OPUNC02G29410, OPUNC02G29440, OPUNC02G29470, OPUNC02G29490, OPUNC02G29500, OPUNC02G29510, OPUNC02G29530, OPUNC02G29540, OPUNC02G29590, OPUNC02G29610, OPUNC02G29630, OPUNC02G29650, OPUNC02G29670, OPUNC02G29690, OPUNC02G29700, OPUNC02G29720, OPUNC02G29790, OPUNC02G29800,
OPUNC02G29830, OPUNC02G29850, OPUNC02G29880, OPUNC02G29970, OPUNC02G29990, OPUNC02G30040, OPUNC02G30060, OPUNC02G30070, OPUNC02G30080, OPUNC02G30110, OPUNC02G30140, OPUNC02G30150, OPUNC02G30170, OPUNC02G30180, OPUNC02G30190, OPUNC02G30200, OPUNC02G30320, OPUNC02G30330, OPUNC02G30340, OPUNC02G30380, OPUNC02G30390, OPUNC02G30400, OPUNC02G30410, OPUNC02G30430, OPUNC02G30550,
OPUNC02G30560, OPUNC02G30570, OPUNC02G30610, OPUNC02G30630, OPUNC02G30640, OPUNC02G30680, OPUNC02G30700, OPUNC02G30750, OPUNC02G30780, OPUNC02G30790, OPUNC02G30810, OPUNC02G30870, OPUNC02G30880, OPUNC02G30900, OPUNC02G30910, OPUNC02G30920, OPUNC02G30940, OPUNC02G30960, OPUNC02G31000, OPUNC02G31010, OPUNC02G31020, OPUNC02G31070, OPUNC02G31080, OPUNC02G31090, OPUNC02G31100,
OPUNC02G31130, OPUNC02G31140, OPUNC02G31150, OPUNC02G31180, OPUNC02G31220, OPUNC02G31230, OPUNC02G31240, OPUNC02G31250, OPUNC02G31270, OPUNC02G31280, OPUNC02G31290, OPUNC02G31340, OPUNC02G31360, OPUNC02G31370, OPUNC02G31400, OPUNC02G31430, OPUNC02G31500, OPUNC02G31510, OPUNC02G31550, OPUNC02G31560, OPUNC02G31570, OPUNC02G31580, OPUNC02G31590, OPUNC02G31620, OPUNC02G31630,
OPUNC02G31660, OPUNC02G31670, OPUNC02G31700, OPUNC02G31710, OPUNC02G31720, OPUNC02G31760, OPUNC02G31780, OPUNC02G31800, OPUNC02G31830, OPUNC02G31840, OPUNC02G31850, OPUNC02G31870, OPUNC02G31890, OPUNC02G31900, OPUNC02G31940, OPUNC02G31990, OPUNC02G32020, OPUNC02G32040, OPUNC02G32060, OPUNC02G32070, OPUNC02G32140, OPUNC02G32170, OPUNC02G32180, OPUNC02G32190, OPUNC02G32200,
OPUNC02G32210, OPUNC02G32250, OPUNC02G32260, OPUNC02G32310, OPUNC02G32350, OPUNC02G32360, OPUNC02G32390, OPUNC02G32450, OPUNC02G32480, OPUNC02G32500, OPUNC02G32510, OPUNC02G32520, OPUNC02G32540, OPUNC02G32570, OPUNC02G32580, OPUNC02G32590, OPUNC02G32600, OPUNC02G32610, OPUNC02G32660, OPUNC02G32680, OPUNC02G32690, OPUNC02G32700, OPUNC02G32740, OPUNC02G32840, OPUNC02G32850,
OPUNC02G32880, OPUNC02G32930, OPUNC02G32940, OPUNC02G32950, OPUNC02G32960, OPUNC02G32970, OPUNC02G32980, OPUNC02G32990, OPUNC02G33030, OPUNC02G33040, OPUNC02G33050, OPUNC02G33070, OPUNC02G33090, OPUNC02G33100, OPUNC02G33130, OPUNC02G33140, OPUNC02G33160, OPUNC02G33180, OPUNC02G33200, OPUNC02G33210, OPUNC02G33250, OPUNC02G33290, OPUNC02G33320, OPUNC02G33330, OPUNC02G33390,
OPUNC02G33410, OPUNC02G33420, OPUNC02G33430, OPUNC02G33440, OPUNC02G33480, OPUNC02G33490, OPUNC02G33520, OPUNC02G33530, OPUNC02G33540, OPUNC02G33560, OPUNC02G33600, OPUNC02G33630, OPUNC02G33650, OPUNC02G33660, OPUNC02G33680, OPUNC02G33690, OPUNC02G33720, OPUNC02G33760, OPUNC02G33840, OPUNC02G33850, OPUNC02G33900, OPUNC02G33910, OPUNC02G33960, OPUNC02G33970, OPUNC02G34000,
OPUNC02G34010, OPUNC02G34020, OPUNC02G34040, OPUNC02G34090, OPUNC02G34100, OPUNC02G34120, OPUNC02G34130, OPUNC02G34160, OPUNC02G34200, OPUNC02G34220, OPUNC02G34240, OPUNC02G34250, OPUNC02G34260, OPUNC02G34290, OPUNC02G34330, OPUNC02G34340, OPUNC02G34350, OPUNC02G34370, OPUNC02G34410, OPUNC02G34430, OPUNC02G34440, OPUNC02G34450, OPUNC02G34460, OPUNC02G34490, OPUNC02G34520,
OPUNC02G34560, OPUNC02G34590, OPUNC02G34600, OPUNC02G34650, OPUNC02G34660, OPUNC02G34680, OPUNC02G34690, OPUNC02G34710, OPUNC02G34720, OPUNC02G34730, OPUNC02G34750, OPUNC02G34760, OPUNC02G34770, OPUNC02G34840, OPUNC02G34850, OPUNC02G34940, OPUNC02G34950, OPUNC02G34960, OPUNC02G35020, OPUNC02G35040, OPUNC02G35060, OPUNC02G35080, OPUNC02G35090, OPUNC02G35100, OPUNC02G35120,
OPUNC02G35130, OPUNC02G35150, OPUNC02G35160, OPUNC02G35180, OPUNC02G35190, OPUNC02G35210, OPUNC02G35220, OPUNC02G35230, OPUNC02G35280, OPUNC02G35310, OPUNC02G35330, OPUNC02G35370, OPUNC02G35400, OPUNC02G35440, OPUNC02G35460, OPUNC02G35470, OPUNC02G35480, OPUNC02G35490, OPUNC02G35510, OPUNC02G35540, OPUNC02G35590, OPUNC02G35610, OPUNC02G35630, OPUNC02G35640, OPUNC02G35650,
OPUNC02G35660, OPUNC02G35700, OPUNC02G35710, OPUNC02G35720, OPUNC02G35740, OPUNC03G00010, OPUNC03G00050, OPUNC03G00060, OPUNC03G00080, OPUNC03G00090, OPUNC03G00100, OPUNC03G00110, OPUNC03G00170, OPUNC03G00200, OPUNC03G00290, OPUNC03G00300, OPUNC03G00340, OPUNC03G00360, OPUNC03G00370, OPUNC03G00430, OPUNC03G00440, OPUNC03G00460, OPUNC03G00470, OPUNC03G00480, OPUNC03G00490,
OPUNC03G00510, OPUNC03G00530, OPUNC03G00540, OPUNC03G00580, OPUNC03G00590, OPUNC03G00630, OPUNC03G00640, OPUNC03G00670, OPUNC03G00680, OPUNC03G00710, OPUNC03G00720, OPUNC03G00740, OPUNC03G00770, OPUNC03G00780, OPUNC03G00790, OPUNC03G00810, OPUNC03G00820, OPUNC03G00840, OPUNC03G00880, OPUNC03G00890, OPUNC03G00910, OPUNC03G00920, OPUNC03G00930, OPUNC03G00940, OPUNC03G00960,
OPUNC03G00980, OPUNC03G00990, OPUNC03G01000, OPUNC03G01010, OPUNC03G01030, OPUNC03G01060, OPUNC03G01080, OPUNC03G01090, OPUNC03G01130, OPUNC03G01140, OPUNC03G01170, OPUNC03G01240, OPUNC03G01300, OPUNC03G01330, OPUNC03G01340, OPUNC03G01390, OPUNC03G01490, OPUNC03G01510, OPUNC03G01530, OPUNC03G01540, OPUNC03G01580, OPUNC03G01590, OPUNC03G01600, OPUNC03G01610, OPUNC03G01640,
OPUNC03G01650, OPUNC03G01670, OPUNC03G01690, OPUNC03G01710, OPUNC03G01730, OPUNC03G01740, OPUNC03G01770, OPUNC03G01790, OPUNC03G01830, OPUNC03G01850, OPUNC03G01860, OPUNC03G01890, OPUNC03G01910, OPUNC03G01930, OPUNC03G01940, OPUNC03G01950, OPUNC03G01960, OPUNC03G01970, OPUNC03G01990, OPUNC03G02010, OPUNC03G02020, OPUNC03G02060, OPUNC03G02070, OPUNC03G02090, OPUNC03G02120
